Glycerolipid metabolism in Pseudarthrobacter phenanthrenivorans Sphe3
Subsystem of EMBL GEMs Pseudarthrobacter phenanthrenivorans Sphe3, a genome-scale metabolic model of Pseudarthrobacter phenanthrenivorans Sphe3. It holds 3 reactions and 5 genes.
The model file names no subsystems; reactions are grouped by the subsystem or pathway that their identifiers have in BiGG, VMH, KEGG or MetaCyc, so a group may be only a fragment of its pathway.

1. Alcohol dehydrogenase  glycerol  NADP, EC 1.1.1.72
   D-Glyceraldehyde + H+ + NADPH => Glycerol + NADP+  (cytosol)
   Genes: WP_013600208.1 or WP_041653742.1

2. Dihydroxyacetone kinase, EC 2.7.1.29
   ATP + Dihydroxyacetone => ADP + Dihydroxyacetone phosphate + H+  (cytosol)
   Genes: WP_013601063.1

3. D-Glyceraldehyde dehydrogenase, EC 1.2.1.3
   D-Glyceraldehyde + H2O + NAD+ => (R)-Glycerate + 2 H+ + NADH  (cytosol)
   Genes: WP_013600850.1 or WP_013601923.1